L-proline degradation into L-glutamate in Auraticoccus cholistanensis

Class: Amino-acid degradation. Proteins placed by automatic annotation (unreviewed entries).

Sub-pathway: L-glutamate from L-proline
Step 1 of 2: proline dehydrogenase (EC 1.5.5.2). Genes: GC722_13365 (A0A6A9UYK0)
  L-proline + a quinone = (S)-1-pyrroline-5-carboxylate + a quinol + H(+) [RHEA:23784]
Step 2 of 2: L-glutamate gamma-semialdehyde dehydrogenase (EC 1.2.1.88). Genes: pruA (GC722_09020, A0A6A9UTK8)
  L-glutamate 5-semialdehyde + NAD(+) + H2O = L-glutamate + NADH + 2 H(+) [RHEA:30235]
